Ubiquinone biosynthesis in Pseudoroseomonas cervicalis ATCC 49957

Class: Cofactor biosynthesis. Proteins placed by automatic annotation (unreviewed entries).

Member: 4-hydroxybenzoate polyprenyltransferase (EC 2.5.1.39). Genes: ubiA (HMPREF0731_1779, D5RL18)
  all-trans-octaprenyl diphosphate + 4-hydroxybenzoate = 4-hydroxy-3-(all-trans-octaprenyl)benzoate + diphosphate [RHEA:27782]
Member: 2-methoxy-6-polyprenyl-1,4-benzoquinol methylase (EC 2.1.1.201); demethylmenaquinone methyltransferase (EC 2.1.1.163). Genes: ubiE (HMPREF0731_1893, D5RLD2)
  a 2-methoxy-6-(all-trans-polyprenyl)benzene-1,4-diol + S-adenosyl-L-methionine = a 5-methoxy-2-methyl-3-(all-trans-polyprenyl)benzene-1,4-diol + S-adenosyl-L-homocysteine + H(+) [RHEA:28286]
  a 2-demethylmenaquinol + S-adenosyl-L-methionine = a menaquinol + S-adenosyl-L-homocysteine + H(+) [RHEA:42640]
Member: 3-demethylubiquinol 3-O-methyltransferase (EC 2.1.1.64); 2-polyprenyl-6-hydroxyphenol methylase (EC 2.1.1.222). Genes: ubiG (HMPREF0731_1183, D5RJC3)
  a 3-demethylubiquinol + S-adenosyl-L-methionine = a ubiquinol + S-adenosyl-L-homocysteine + H(+) [RHEA:44380]
  a 3-(all-trans-polyprenyl)benzene-1,2-diol + S-adenosyl-L-methionine = a 2-methoxy-6-(all-trans-polyprenyl)phenol + S-adenosyl-L-homocysteine + H(+) [RHEA:31411]
Other members. Genes: ubiH (HMPREF0731_0670, D5RHW0), visC (HMPREF0731_2786, D5RNX5)
